# Carbon fixation pathways in prokaryotes - Nitrosopumilus zosterae
KEGG pathway nzt00720
Organism: Nitrosopumilus zosterae (Prokaryotes > Archaea > Nitrososphaerota > Nitrosopumilus)
Derived from the reference map by orthology, which does not show that the pathway is active here.
Class: Metabolism > Energy metabolism

Carbon fixation is an important pathway for autotrophs living in various environments. Plants and cyanobacteria fix CO2 as organic compounds using solar energy mainly by the reductive pentose phosphate cycle (also called Calvin cycle, Calvin-Benson cycle, or Calvin-Benson-Bassham cycle). There are, at least, five additional carbon fixation pathways known to exist in autotrophic bacteria and archaea, which differ in reducing compounds, energy source, and oxygen sensitivity of enzymes. (i) The reductive citric acid cycle (Arnon-Buchanan cycle) is found in microaerophiles and anaerobes, such as green sulfur bacteria. In one complete turn of this cycle, four molecules of CO2 are fixed by the enzymes that are sensitive to oxygen, resulting in the production of one molecule of oxaloacetate, which is itself an intermediate of the cycle. (ii) The reductive acetyl-CoA pathway (Wood-Ljungdahl pathway) is found in strictly anaerobic bacteria and archaea (Proteobacteria, Planctomycetes, Spirochaetes, and Euryarchaeota), some of which are methane-forming. A bifunctional enzyme, carbon monoxide dehydrogenase/acetyl-CoA synthase, catalyzes the reactions from CO2 to CO and from CO2 to a methyl group, and then to generate acetyl-CoA. (iii) The 3-hydroxypropionate bicycle is found in some green non-sulphur bacteria of the family Chloroflexaceae. In one complete turn of this bicycle, three molecules of bicarbonate are converted into one molecule of pyruvate. In addition, this bicycle provides the secondary benefit of useful intermediates for biosynthesis: acetyl-CoA, glyoxylate, and succinyl-CoA. (iv) The hydroxypropionate-hydroxybutyrate cycle is found in aerobic Crenarchaeota, Acidianus, Metallosphaera, and Sulfolobales. Some of the intermediates and the carboxylation reactions are the same as in the 3-hydroxypropionate bicycle. One complete turn of this cycle generates two molecules of acetyl-CoA, one of which is reutilized in the the cycle and the other is removed for cell material biosynthesis. (v) The dicarboxylate-hydroxybutyrate cycle was named after its intermediates: succinate (a kind of dicarboxylate) and hydroxybutyrate. This cycle has been found only in Ignicoccus hospitals, a strictly anaerobic hyperthermophilic archaea. Recent genome study suggests that this cycle may exist in Desulfurococcales (to which Ignicoccus belongs) and Thermoproteales (a taxon close to the origin of archaea). The first half of the cycle, from acetyl-CoA to succinate-CoA, corresponds to the reductive citric acid cycle and the latter half of the cycle, from succinate-CoA to two molecules of acetyl-CoA, corresponds to the hydroxypropionate-hydroxybutyrate cycle.

## Reactions
  Acetyl-CoA => Malonyl-CoA. ATP + Acetyl-CoA + HCO3- <=> ADP + Orthophosphate + Malonyl-CoA (R00742, EC 6.4.1.2). Catalysed by acetyl-CoA/propionyl-CoA carboxylase: NZOSNM25_001769; acetyl-CoA/propionyl-CoA carboxylase: NZOSNM25_001770; biotin carboxyl carrier protein: NZOSNM25_001768.
  3-Oxopropanoate => 3-Hydroxypropanoate. 3-Hydroxypropanoate + NADP+ <=> 3-Oxopropanoate + NADPH + H+ (R09289, EC 1.1.1.-). Catalysed by malonic semialdehyde reductase: NZOSNM25_000719, NZOSNM25_001928.
  3-Hydroxypropionyl-CoA => Propenoyl-CoA. 3-Hydroxypropionyl-CoA <=> Propenoyl-CoA + H2O (R03045, EC 4.2.1.116). Catalysed by 3-hydroxypropionyl-coenzyme A dehydratase: NZOSNM25_000506.
  Propanoyl-CoA => (S)-Methylmalonyl-CoA. ATP + Propanoyl-CoA + HCO3- <=> ADP + Orthophosphate + (S)-Methylmalonyl-CoA (R01859, EC 6.4.1.3). Catalysed by acetyl-CoA/propionyl-CoA carboxylase: NZOSNM25_001769; acetyl-CoA/propionyl-CoA carboxylase: NZOSNM25_001770; biotin carboxyl carrier protein: NZOSNM25_001768.
  (S)-Methylmalonyl-CoA => (R)-Methylmalonyl-CoA. (R)-Methylmalonyl-CoA <=> (S)-Methylmalonyl-CoA (R02765, EC 5.1.99.1). Catalysed by methylmalonyl-CoA/ethylmalonyl-CoA epimerase: NZOSNM25_000926.
  (R)-Methylmalonyl-CoA <=> Succinyl-CoA (R00833, EC 5.4.99.2). Catalysed by methylmalonyl-CoA mutase, N-terminal domain: NZOSNM25_000925; methylmalonyl-CoA mutase, C-terminal domain: NZOSNM25_000914.
  Succinate <=> Fumarate. Quinone + Succinate <=> Hydroquinone + Fumarate (R02164, EC 1.3.5.1). Catalysed by succinate dehydrogenase flavoprotein subunit: NZOSNM25_001797; succinate dehydrogenase iron-sulfur subunit: NZOSNM25_001794; succinate dehydrogenase cytochrome b subunit: NZOSNM25_001796; succinate dehydrogenase membrane anchor subunit: NZOSNM25_001795.
  4-Hydroxybutyryl-CoA => Crotonoyl-CoA. 4-Hydroxybutyryl-CoA <=> Crotonoyl-CoA + H2O (R10782, EC 4.2.1.120). Catalysed by 4-hydroxybutyryl-CoA dehydratase / vinylacetyl-CoA-Delta-isomerase: NZOSNM25_001871.
  Crotonoyl-CoA => (S)-3-Hydroxybutanoyl-CoA. (S)-3-Hydroxybutanoyl-CoA <=> Crotonoyl-CoA + H2O (R03026, EC 4.2.1.17). Catalysed by enoyl-CoA hydratase / 3-hydroxyacyl-CoA dehydrogenase: NZOSNM25_000848.
  (S)-3-Hydroxybutanoyl-CoA => Acetoacetyl-CoA. (S)-3-Hydroxybutanoyl-CoA + NAD+ <=> Acetoacetyl-CoA + NADH + H+ (R01975, EC 1.1.1.35). Catalysed by enoyl-CoA hydratase / 3-hydroxyacyl-CoA dehydrogenase: NZOSNM25_000848.
  Acetoacetyl-CoA => Acetyl-CoA. 2 Acetyl-CoA <=> CoA + Acetoacetyl-CoA (R00238, EC 2.3.1.9). Catalysed by acetyl-CoA C-acetyltransferase: NZOSNM25_000149, NZOSNM25_001093.
  Acetyl-CoA => Pyruvate. 2 Reduced ferredoxin + Acetyl-CoA + CO2 + 2 H+ <=> 2 Oxidized ferredoxin + Pyruvate + CoA (R01196, EC 1.2.7.11). Catalysed by 2-oxoglutarate/2-oxoacid ferredoxin oxidoreductase subunit alpha: NZOSNM25_001609; 2-oxoglutarate/2-oxoacid ferredoxin oxidoreductase subunit beta: NZOSNM25_001608.
  Pyruvate => Phosphoenolpyruvate. ATP + Pyruvate + Orthophosphate <=> AMP + Phosphoenolpyruvate + Diphosphate (R00206, EC 2.7.9.1). Catalysed by pyruvate, orthophosphate dikinase: NZOSNM25_000929.
  Oxaloacetate => (S)-Malate. (S)-Malate + NAD+ <=> Oxaloacetate + NADH + H+ (R00342, EC 1.1.1.37). Catalysed by malate dehydrogenase: NZOSNM25_001327, NZOSNM25_001704.
  Succinate => Succinyl-CoA. ATP + Succinate + CoA <=> ADP + Orthophosphate + Succinyl-CoA (R00405, EC 6.2.1.5). Catalysed by succinyl-CoA synthetase alpha subunit: NZOSNM25_000690; succinyl-CoA synthetase beta subunit: NZOSNM25_000689.
  Succinyl-CoA => 2-Oxoglutarate. 2 Reduced ferredoxin + Succinyl-CoA + CO2 + 2 H+ <=> 2 Oxidized ferredoxin + 2-Oxoglutarate + CoA (R01197, EC 1.2.7.11, 1.2.7.3). Catalysed by 2-oxoglutarate/2-oxoacid ferredoxin oxidoreductase subunit alpha: NZOSNM25_001609; 2-oxoglutarate/2-oxoacid ferredoxin oxidoreductase subunit beta: NZOSNM25_001608.
  Isocitrate => cis-Aconitate. Isocitrate <=> cis-Aconitate + H2O (R01900, EC 4.2.1.3). Catalysed by aconitate hydratase: NZOSNM25_000312.
  cis-Aconitate => Citrate. Citrate <=> cis-Aconitate + H2O (R01325, EC 4.2.1.3). Catalysed by aconitate hydratase: NZOSNM25_000312.
  10-Formyltetrahydrofolate => 5,10-Methenyltetrahydrofolate. 5,10-Methenyltetrahydrofolate + H2O <=> 10-Formyltetrahydrofolate + H+ (R01655, EC 3.5.4.9). Catalysed by methylenetetrahydrofolate dehydrogenase (NADP+) / methenyltetrahydrofolate cyclohydrolase: NZOSNM25_000683.
  5,10-Methenyltetrahydrofolate => 5,10-Methylenetetrahydrofolate. 5,10-Methylenetetrahydrofolate + NADP+ <=> 5,10-Methenyltetrahydrofolate + NADPH (R01220, EC 1.5.1.5). Catalysed by methylenetetrahydrofolate dehydrogenase (NADP+) / methenyltetrahydrofolate cyclohydrolase: NZOSNM25_000683.
  3-Hydroxypropanoate => 3-Hydroxypropionyl-CoA. 3-Hydroxypropionyl-CoA + Orthophosphate + ADP <=> 3-Hydroxypropanoate + CoA + ATP (R03157, EC 6.2.1.-). Catalysed by 3-hydroxypropionyl-CoA synthetase (ADP-forming): NZOSNM25_000505.
  4-Hydroxybutanoic acid => 4-Hydroxybutyryl-CoA. 4-Hydroxybutanoic acid + ATP + CoA <=> 4-Hydroxybutyryl-CoA + ADP + Orthophosphate (R10758, EC 6.2.1.56). Catalysed by 4-hydroxybutyrate---CoA ligase (ADP-forming): NZOSNM25_001872.
  Acetate => Acetyl-CoA. ATP + Acetate + CoA <=> AMP + Diphosphate + Acetyl-CoA (R00235, EC 6.2.1.1). Catalysed by acetyl-CoA synthetase: NZOSNM25_001058, NZOSNM25_001250.

## Compounds on the reference map, across all species
CO2; Pyruvate; Acetyl-CoA; 2-Oxoglutarate; Acetate; Oxaloacetate; Succinate; Glyoxylate; Formate; Phosphoenolpyruvate; Malonyl-CoA; Succinyl-CoA; Propanoyl-CoA; Tetrahydrofolate; Fumarate; 5,10-Methylenetetrahydrofolate; (S)-Malate; Citrate; 3-Oxopropanoate; Acetyl phosphate; Succinate semialdehyde; 10-Formyltetrahydrofolate; CO; HCO3-; Isocitrate; Acetoacetyl-CoA; cis-Aconitate; 5-Methyltetrahydrofolate; 5,10-Methenyltetrahydrofolate; (3S)-Citryl-CoA; (S)-Methylmalonyl-CoA; Crotonoyl-CoA; Propenoyl-CoA; 4-Hydroxybutanoic acid; (3S)-Citramalyl-CoA; 3-Hydroxypropanoate; (S)-3-Hydroxybutanoyl-CoA; (R)-Methylmalonyl-CoA; L-Malyl-CoA; 3-Hydroxypropionyl-CoA; L-erythro-3-Methylmalyl-CoA; 2-Methylfumaryl-CoA; 4-Hydroxybutyryl-CoA; 3-Methylfumaryl-CoA
